Organism: Sporothrix schenckii ATCC 58251. Proteins placed by automatic annotation (unreviewed entries).

Sub-pathway: dimethylallyl diphosphate from isopentenyl diphosphate
Step 1 of 1: isopentenyl-diphosphate Delta-isomerase (EC 5.3.3.2). Genes: HMPREF1624_05908 (U7PQ66)
  isopentenyl diphosphate = dimethylallyl diphosphate [RHEA:23284]

Pathway: dimethylallyl diphosphate biosynthesis (isoprenoid biosynthesis) in Sporothrix schenckii ATCC 58251.
